# Carbohydrate metabolism > starch metabolism > degradation > hydrolysis and phosphorolysis > plastidial glucanotransferase (DPE1)

Organism: Prasinoderma coloniale
Source: MapMan bin assignment (PLAZA 5.0)

Genes assigned to this bin (1):
- PRCOL_00006523

Identifier: 3.2.3.3.3
Parent bin: Carbohydrate metabolism > starch metabolism > degradation > hydrolysis and phosphorolysis
